Pathway: Notch signaling pathway - Atta colombica
KEGG pathway acoc04330
Organism: Atta colombica (Eukaryotes > Animals > Insects > Hymenoptera)
Projected from a reference pathway through KEGG orthologs, so not all of it need apply to this organism.
Only part of this genome's gene assignments is listed here.
Class: Environmental Information Processing > Signal transduction

The Notch signaling pathway is an evolutionarily conserved, intercellular signaling mechanism essential for proper embryonic development in all metazoan organisms in the Animal kingdom. The Notch proteins (Notch1-Notch4 in vertebrates) are single-pass receptors that are activated by the Delta (or Delta-like) and Jagged/Serrate families of membrane-bound ligands. They are transported to the plasma membrane as cleaved, but otherwise intact polypeptides. Interaction with ligand leads to two additional proteolytic cleavages that liberate the Notch intracellular domain (NICD) from the plasma membrane. The NICD translocates to the nucleus, where it forms a complex with the DNA binding protein CSL, displacing a histone deacetylase (HDAc)-co-repressor (CoR) complex from CSL. Components of an activation complex, such as MAML1 and histone acetyltransferases (HATs), are recruited to the NICD-CSL complex, leading to the transcriptional activation of Notch target genes.

## Interactions and regulation (reference wiring, genes placed by orthology)
Key: -> activation, -| inhibition, => induced expression, =| repressed expression, --- binding, -+- dissociation, ..> indirect effect, -/- lost interaction, ... state change.
fng -> N (inhibition)
N -> dx
N is linked to Su(H) via Notch intracellular domain
Su(H) --- Bx42
Su(H) => Hey
Delta -> N
Ser -> N (inhibition)
Tace -> N
numb -| N
the complex of aph-1 + Psn + pen-2 + Nct -> N
108687744 [PCAF]/108687745 [PCAF] -> Su(H)
dsh -| N
108689835 [SPEN] -| Su(H)
the complex of HDAC1/108690238 [HDAC1_2] + CtBP -| Su(H)
HDAC1/108690238 [HDAC1_2] -| Su(H)
HDAC1/108690238 [HDAC1_2] -| Su(H)

## Genes
dsh (108690097): segment polarity protein dishevelled [K02353]
N (108687858): Notch 1 [K02599]
CtBP (108688762): C-terminal-binding protein [K04496; EC 1.1.1.428]
Psn (108684320): presenilin 1 [K04505; EC 3.4.23.-]
fng (108695124): fringe glycosyltransferase [K05948; EC 2.4.1.222]
Delta (108687804): delta [K06051]
Ser (108687281): jagged-1 [K06052]
Su(H) (108692547): recombining binding protein suppressor of hairless [K06053]
numb (108693976): numb [K06057]
dx (108693106): protein deltex [K06058; EC 2.3.2.27]
Tace (108687196): ADAM 17-like protease isoform X1 [K06059; EC 3.4.24.86]
108687744: histone acetyltransferase KAT2A-like [K06062; EC 2.3.1.48]
108687745: histone acetyltransferase KAT2A-like [K06062; EC 2.3.1.48]
Bx42 (108694273): SNW domain-containing protein 1 [K06063]
HDAC1 (108688844): histone deacetylase Rpd3 isoform X1 [K06067; EC 3.5.1.98]
108690238: histone deacetylase Rpd3-like [K06067; EC 3.5.1.98]
pen-2 (108688499): presenilin enhancer 2 [K06170]
Nct (108693259): nicastrin [K06171]
aph-1 (108691944): gamma-secretase subunit APH-1 [K06172]
Hey (108694384): hairy and enhancer of split related with YRPW motif [K09091]
108689835: Msx2-interacting protein [K25100]
